A KEGG organism pathway
Organism: Apilactobacillus kunkeei (Prokaryotes > Bacteria > Bacilli > Apilactobacillus)
The steps and any description are KEGG's general ones. This genome's genes are matched to them by orthology.

## Genes
- APS55_02950: hypothetical protein [K01448; EC 3.5.1.28]
- APS55_02525: serine protease [K04771; EC 3.4.21.107]
- APS55_00965: hypothetical protein [K14205; EC 2.3.2.3]

The pathway described above: Cationic antimicrobial peptide (CAMP) resistance - Apilactobacillus kunkeei
KEGG pathway lku01503
Class: Human Diseases > Drug resistance: antimicrobial
